D-alanine biosynthesis in Kineobactrum sediminis

Class: Amino-acid biosynthesis. Proteins placed by automatic annotation (unreviewed entries).

Sub-pathway: D-alanine from L-alanine
Step 1 of 1: alanine racemase (EC 5.1.1.1). Genes: alr (CWI75_06540, A0A2N5Y3V7)
  L-alanine = D-alanine [RHEA:20249]
